Protein modification > glycosylation > N-linked glycosylation > dolichol-phosphate-linked oligosaccharide precursor assembly > alpha-1,3/1,6-mannosyltransferase (ALG2)
Micromonas commoda, MapMan bin assignment (PLAZA 5.0)

Identifier: 18.1.1.4.4
Parent bin: Protein modification > glycosylation > N-linked glycosylation > dolichol-phosphate-linked oligosaccharide precursor assembly

Genes assigned to this bin (1):
- MCO01G083
